One subsystem of Path2Models BMID000000141163, a genome-scale metabolic model of Serratia plymuthica (strain AS9): 1 reaction and 4 genes.
The model assigns no subsystems; reactions are grouped by the KEGG pathway of their KEGG reaction, so a group may be only a fragment of its pathway. Arrows are two-way because the pipeline did not curate directions.

reaction | equation | compartment | EC | gene rule | PMID
Acetyl-CoA:carbon-dioxide ligase (ADP-forming) | H(+) + malonyl-CoA(5-) + ADP + phosphate <=> acetyl-CoA(4-) + ATP + bicarbonate | intracellular | 6.4.1.2 | accD [SerAS9_3530] or accA [SerAS9_3963] or accB [SerAS9_4521] or accC [SerAS9_4522] | -

Subsystem: Aflatoxin biosynthesis